Organism: Zostera marina
Source: MapMan bin assignment (PLAZA 5.0)

DNA helicase (1):
Zosma03g20620

MSH4-MSH5 Holliday junction stabilizing heterodimer (2):
Zosma02g19200, Zosma03g32990

Transverse filament protein of synaptonemal complex (1):
Zosma06g04470

SHOC1-PTD heterodimer (2):
Zosma06g30330, Zosma01g23990

Accessory protein (2):
Zosma04g01890, Zosma04g01910

Double Holliday junction resolving protein (1):
Zosma06g11810

Pachytene checkpoint protein (1):
Zosma02g03390

Accessory protein (1):
Zosma06g00010

Accessory protein (1):
Zosma03g20220

MapMan bin: Cell cycle organisation > mitosis and meiosis > meiotic recombination > meiotic crossover > class I interference-sensitive crossover pathway
Identifier: 13.3.5.5.1
Parent bin: Cell cycle organisation > mitosis and meiosis > meiotic recombination > meiotic crossover
Child terms with annotated genes: Cell cycle organisation > mitosis and meiosis > meiotic recombination > meiotic crossover > class I interference-sensitive crossover pathway > DNA helicase (RCK/MER3) (1); Cell cycle organisation > mitosis and meiosis > meiotic recombination > meiotic crossover > class I interference-sensitive crossover pathway > MSH4-MSH5 Holliday junction stabilizing heterodimer (2); Cell cycle organisation > mitosis and meiosis > meiotic recombination > meiotic crossover > class I interference-sensitive crossover pathway > transverse filament protein of synaptonemal complex (ZYP1/ZIP1) (1); Cell cycle organisation > mitosis and meiosis > meiotic recombination > meiotic crossover > class I interference-sensitive crossover pathway > SHOC1-PTD heterodimer (2); Cell cycle organisation > mitosis and meiosis > meiotic recombination > meiotic crossover > class I interference-sensitive crossover pathway > accessory protein (SPO22/ZIP4) (2); Cell cycle organisation > mitosis and meiosis > meiotic recombination > meiotic crossover > class I interference-sensitive crossover pathway > double Holliday junction resolving protein (MLH3) (1); Cell cycle organisation > mitosis and meiosis > meiotic recombination > meiotic crossover > class I interference-sensitive crossover pathway > pachytene checkpoint protein (PCH2/CRC1) (1); Cell cycle organisation > mitosis and meiosis > meiotic recombination > meiotic crossover > class I interference-sensitive crossover pathway > accessory protein (HEI10/ZIP3) (1); Cell cycle organisation > mitosis and meiosis > meiotic recombination > meiotic crossover > class I interference-sensitive crossover pathway > accessory protein (BVF1) (1)
